Propanoate metabolism - Tunturiibacter empetritectus
KEGG pathway temp00640
Organism: Tunturiibacter empetritectus (Prokaryotes > Bacteria > Acidobacteriota > Tunturiibacter)
Derived from the reference map by orthology, which does not show that the pathway is active here.
Only part of this genome's gene assignments is listed here.
Class: Metabolism > Carbohydrate metabolism

Reactions
Propanoyl-CoA <=> Propionyladenylate. Propionyladenylate + CoA <=> AMP + Propanoyl-CoA (R00926, EC 6.2.1.1). Catalysed by acetyl-CoA synthetase: acs (RBB75_00605).
Propionyladenylate <=> Propanoate. ATP + Propanoate <=> Diphosphate + Propionyladenylate (R01354, EC 6.2.1.1). Catalysed by acetyl-CoA synthetase: acs.
Enzyme N6-(dihydrolipoyl)lysine => Enzyme N6-(lipoyl)lysine. Enzyme N6-(dihydrolipoyl)lysine + NAD+ <=> Enzyme N6-(lipoyl)lysine + NADH + H+ (R07618, EC 1.8.1.4). Catalysed by dihydrolipoyl dehydrogenase: lpdA (RBB75_07550).
Acetyl-CoA => Malonyl-CoA. ATP + Acetyl-CoA + HCO3- <=> ADP + Orthophosphate + Malonyl-CoA (R00742, EC 6.4.1.2). Catalysed by acetyl-CoA carboxylase, biotin carboxylase subunit: RBB75_06890; acetyl-CoA carboxylase carboxyl transferase subunit beta: accD (RBB75_07315); acetyl-CoA carboxylase biotin carboxyl carrier protein: accB (RBB75_16675).
Succinate <=> Succinyl-CoA. ATP + Succinate + CoA <=> ADP + Orthophosphate + Succinyl-CoA (R00405, EC 6.2.1.5). Catalysed by succinyl-CoA synthetase alpha subunit: sucD (RBB75_03475); succinyl-CoA synthetase beta subunit: sucC (RBB75_03480).
